Organism: Lotus japonicus
Source: MapMan bin assignment (MapMan store resource 543)

Genes assigned to this bin (1):
- g9jlt1

MapMan bin: Cellular respiration > oxidative phosphorylation > ATP synthase complex > membrane MF0 subcomplex > subunit b
Identifier: 2.4.6.1.2
Parent bin: Cellular respiration > oxidative phosphorylation > ATP synthase complex > membrane MF0 subcomplex
